A KEGG organism pathway
Organism: Burkholderia latens (Prokaryotes > Bacteria > Betaproteobacteria > Burkholderia)
Projected from a reference pathway through KEGG orthologs, so not all of it need apply to this organism.

Reactions:
alpha-Aminopropiononitrile => Alanine. alpha-Aminopropiononitrile + 2 H2O <=> Alanine + Ammonia (R03542, EC 3.5.5.1). Catalysed by nitrilase: WK25_03365.
gamma-Amino-gamma-cyanobutanoate => Glutamate. gamma-Amino-gamma-cyanobutanoate + 2 H2O <=> Glutamate + Ammonia (R01887, EC 3.5.5.1). Catalysed by nitrilase: WK25_03365.
L-Asparagine => L-Aspartate. L-Asparagine + H2O <=> L-Aspartate + Ammonia (R00485, EC 3.5.1.1). Catalysed by L-asparaginase: WK25_09110; L-asparaginase / beta-aspartyl-peptidase: WK25_23335.
3-Cyano-L-alanine => gamma-Glutamyl-beta-cyanoalanine. 3-Cyano-L-alanine + L-Glutamate <=> gamma-Glutamyl-beta-cyanoalanine + H2O (R03970, EC 2.3.2.2). Catalysed by gamma-glutamyltranspeptidase / glutathione hydrolase: WK25_12985, WK25_13905, WK25_23420.
3-Aminopropiononitrile => gamma-Glutamyl-beta-aminopropiononitrile. 3-Aminopropiononitrile + L-Glutamate <=> gamma-Glutamyl-beta-aminopropiononitrile + H2O (R03971, EC 2.3.2.2). Catalysed by gamma-glutamyltranspeptidase / glutathione hydrolase: WK25_12985, WK25_13905, WK25_23420.
Dhurrin => (S)-4-Hydroxymandelonitrile. Dhurrin + H2O <=> (S)-4-Hydroxymandelonitrile + beta-D-Glucose (R10035, EC 3.2.1.21). Catalysed by beta-glucosidase: WK25_23445.
Glycine <=> L-Serine. 5,10-Methylenetetrahydrofolate + Glycine + H2O <=> Tetrahydrofolate + L-Serine (R00945, EC 2.1.2.1). Catalysed by glycine hydroxymethyltransferase: glyA (WK25_03730), WK25_15875, glyA (WK25_20310), glyA (WK25_27625).
Prunasin => Mandelonitrile. Prunasin + H2O <=> Mandelonitrile + D-Glucose (R02558, EC 3.2.1.21). Catalysed by beta-glucosidase: WK25_23445.
Amygdalin => Prunasin. Prunasin + D-Glucose <=> Amygdalin + H2O (R02985, EC 3.2.1.21). Catalysed by beta-glucosidase: WK25_23445.
Lotaustralin => (2R)-2-Hydroxy-2-methylbutanenitrile. Lotaustralin + H2O <=> (2R)-2-Hydroxy-2-methylbutanenitrile + beta-D-Glucose (R10039, EC 3.2.1.21). Catalysed by beta-glucosidase: WK25_23445.
Linamarin => Acetone cyanohydrin. Linamarin + H2O <=> Acetone cyanohydrin + beta-D-Glucose (R10040, EC 3.2.1.21). Catalysed by beta-glucosidase: WK25_23445.

Name of this pathway: Cyanoamino acid metabolism - Burkholderia latens
KEGG pathway blat00460
Class: Metabolism > Metabolism of other amino acids
